Organism: Eragrostis curvula
Source: MapMan bin assignment (PLAZA 5.0)

Catalytic subunit alpha (4):
EJB05_07039 EJB05_17126 EJB05_36691 EJB05_52967

Regulatory subunit beta (4):
EJB05_36095, EJB05_06857, EJB05_10479, EJB05_31783

Regulatory subunit gamma (8):
EJB05_16113, EJB05_16081, EJB05_51957, EJB05_51978, EJB05_17913, EJB05_37388, EJB05_37411, EJB05_17903

Regulatory subunit betagamma (3):
EJB05_03658, EJB05_38178, EJB05_51342

MapMan bin: Protein modification > phosphorylation > CAMK protein kinase superfamily > SNF1-related SnRK1 kinase complex
Identifier: 18.4.5.1
Parent bin: Protein modification > phosphorylation > CAMK protein kinase superfamily
Child terms with annotated genes: Protein modification > phosphorylation > CAMK protein kinase superfamily > SNF1-related SnRK1 kinase complex > catalytic subunit alpha (4); Protein modification > phosphorylation > CAMK protein kinase superfamily > SNF1-related SnRK1 kinase complex > regulatory subunit beta (4); Protein modification > phosphorylation > CAMK protein kinase superfamily > SNF1-related SnRK1 kinase complex > regulatory subunit gamma (8); Protein modification > phosphorylation > CAMK protein kinase superfamily > SNF1-related SnRK1 kinase complex > regulatory subunit betagamma (3)
